# Agk
Organism: Mus musculus (translated from human by orthology)
Identifier: Q9ESW4
Protein name: Acylglycerol kinase, mitochondrial

Regulation collected from pathway and interaction resources:
1. Hck (Tyrosine-protein kinase HCK) acts on Agk [HPRD, PhosphoPoint, SPIKE; PMID 16169070]
2. Ar (Androgen receptor) regulates transcription of Agk [HTRIdb; PMID 20610535]
3. Binding partners, no direction known: Pdlim1 [HPRD, SPIKE; PMID 16169070]; Snx4 [HPRD, SPIKE; PMID 16169070]